Organism: Melghirimyces profundicolus. Proteins placed by automatic annotation (unreviewed entries).

Sub-pathway: 2-oxobutanoate from L-threonine
Step 1 of 1: threonine ammonia-lyase (EC 4.3.1.19). Genes: ilvA (C8P63_1378, A0A2T6B2T9)
  L-threonine = 2-oxobutanoate + NH4(+) [RHEA:22108]

Sub-pathway: L-isoleucine from 2-oxobutanoate
Step 1 of 4: acetolactate synthase (EC 2.2.1.6). Genes: C8P63_10414 (A0A2T6C4D0), C8P63_10415 (A0A2T6C4G5)
  2 pyruvate + H(+) = (2S)-2-acetolactate + CO2 [RHEA:25249]
Step 2 of 4: ketol-acid reductoisomerase (NADP(+)) (EC 1.1.1.86); ketol-acid reductoisomerase [NAD(P)(+)] (EC 1.1.1.383). Genes: ilvC (C8P63_10413, A0A2T6C4E9)
  (2R)-2,3-dihydroxy-3-methylbutanoate + NADP(+) = (2S)-2-acetolactate + NADPH + H(+) [RHEA:22068]
  (2R,3R)-2,3-dihydroxy-3-methylpentanoate + NADP(+) = (S)-2-ethyl-2-hydroxy-3-oxobutanoate + NADPH + H(+) [RHEA:13493]
Step 3 of 4: dihydroxy-acid dehydratase (EC 4.2.1.9). Genes: ilvD (C8P63_10417, A0A2T6C4E4)
  (2R,3R)-2,3-dihydroxy-3-methylpentanoate = (S)-3-methyl-2-oxopentanoate + H2O [RHEA:27694]
  (2R)-2,3-dihydroxy-3-methylbutanoate = 3-methyl-2-oxobutanoate + H2O [RHEA:24809]
Step 4 of 4: branched-chain-amino-acid transaminase (EC 2.6.1.42). Genes: ilvE (C8P63_1199, A0A2T6BGX5)
  L-valine + 2-oxoglutarate = 3-methyl-2-oxobutanoate + L-glutamate [RHEA:24813]
  L-isoleucine + 2-oxoglutarate = (S)-3-methyl-2-oxopentanoate + L-glutamate [RHEA:24801]
  L-leucine + 2-oxoglutarate = 4-methyl-2-oxopentanoate + L-glutamate [RHEA:18321]

Pathway: L-isoleucine biosynthesis (amino-acid biosynthesis) in Melghirimyces profundicolus.
